Organism: Sporothrix brasiliensis 5110. Proteins placed by automatic annotation (unreviewed entries).

Sub-pathway: (R)-mevalonate from acetyl-CoA
Step 3 of 3: hydroxymethylglutaryl-CoA reductase (NADPH) (EC 1.1.1.34). Genes: SPBR_03567 (A0A0C2J771)
  (R)-mevalonate + 2 NADP(+) + CoA = (3S)-3-hydroxy-3-methylglutaryl-CoA + 2 NADPH + 2 H(+) [RHEA:15989]

Pathway: (R)-mevalonate biosynthesis (metabolic intermediate biosynthesis) in Sporothrix brasiliensis 5110.
